Fatty acid degradation - Marivirga harenae
KEGG pathway mhaa00071
Organism: Marivirga harenae (Prokaryotes > Bacteria > Bacteroidota > Marivirga)
Projected from a reference pathway through KEGG orthologs, so not all of it need apply to this organism.
Class: Metabolism > Lipid metabolism

[beta-Oxidation (module M00087, complete in this genome)]
(1) Palmitoyl-CoA => trans-Hexadec-2-enoyl-CoA. Palmitoyl-CoA + FAD <=> trans-Hexadec-2-enoyl-CoA + FADH2 (R01279, EC 1.3.3.6). Catalysed by acyl-CoA oxidase: Q3Y49_18395.
(2) trans-Hexadec-2-enoyl-CoA <=> (S)-3-Hydroxyhexadecanoyl-CoA. (S)-3-Hydroxyhexadecanoyl-CoA <=> trans-Hexadec-2-enoyl-CoA + H2O (R04738, EC 4.2.1.17). Catalysed by enoyl-CoA hydratase: Q3Y49_11780.
(3) (S)-3-Hydroxyhexadecanoyl-CoA <=> 3-Oxopalmitoyl-CoA. (S)-3-Hydroxyhexadecanoyl-CoA + NAD+ <=> 3-Oxopalmitoyl-CoA + NADH + H+ (R04737, EC 1.1.1.35). Catalysed by 3-hydroxyacyl-CoA dehydrogenase: Q3Y49_02320.
(4) 3-Oxopalmitoyl-CoA <=> Tetradecanoyl-CoA + Acetyl-CoA. Tetradecanoyl-CoA + Acetyl-CoA <=> CoA + 3-Oxopalmitoyl-CoA (R03991, EC 2.3.1.16). Catalysed by acetyl-CoA acyltransferase: Q3Y49_02310.
(5) Tetradecanoyl-CoA => trans-Tetradec-2-enoyl-CoA. Tetradecanoyl-CoA + FAD <=> trans-Tetradec-2-enoyl-CoA + FADH2 (R03990, EC 1.3.3.6). Catalysed by acyl-CoA oxidase: Q3Y49_18395.
(6) trans-Tetradec-2-enoyl-CoA <=> (S)-3-Hydroxytetradecanoyl-CoA. (S)-3-Hydroxytetradecanoyl-CoA <=> trans-Tetradec-2-enoyl-CoA + H2O (R04740, EC 4.2.1.17). Catalysed by enoyl-CoA hydratase: Q3Y49_11780.
(7) (S)-3-Hydroxytetradecanoyl-CoA <=> 3-Oxotetradecanoyl-CoA. (S)-3-Hydroxytetradecanoyl-CoA + NAD+ <=> 3-Oxotetradecanoyl-CoA + NADH (R04739, EC 1.1.1.35). Catalysed by 3-hydroxyacyl-CoA dehydrogenase: Q3Y49_02320.
(8) 3-Oxotetradecanoyl-CoA <=> Lauroyl-CoA + Acetyl-CoA. Lauroyl-CoA + Acetyl-CoA <=> CoA + 3-Oxotetradecanoyl-CoA (R03858, EC 2.3.1.16). Catalysed by acetyl-CoA acyltransferase: Q3Y49_02310.
(9) Lauroyl-CoA => 2-trans-Dodecenoyl-CoA. Lauroyl-CoA + FAD <=> 2-trans-Dodecenoyl-CoA + FADH2 (R03857, EC 1.3.3.6). Catalysed by acyl-CoA oxidase: Q3Y49_18395.
(10) 2-trans-Dodecenoyl-CoA <=> (S)-3-Hydroxydodecanoyl-CoA. (S)-3-Hydroxydodecanoyl-CoA <=> 2-trans-Dodecenoyl-CoA + H2O (R04170, EC 4.2.1.17). Catalysed by enoyl-CoA hydratase: Q3Y49_11780.
(11) (S)-3-Hydroxydodecanoyl-CoA <=> 3-Oxododecanoyl-CoA. (S)-3-Hydroxydodecanoyl-CoA + NAD+ <=> 3-Oxododecanoyl-CoA + NADH + H+ (R04741, EC 1.1.1.35). Catalysed by 3-hydroxyacyl-CoA dehydrogenase: Q3Y49_02320.
(12) 3-Oxododecanoyl-CoA <=> Decanoyl-CoA + Acetyl-CoA. Decanoyl-CoA + Acetyl-CoA <=> CoA + 3-Oxododecanoyl-CoA (R04742, EC 2.3.1.16). Catalysed by acetyl-CoA acyltransferase: Q3Y49_02310.
(13) Decanoyl-CoA => trans-Dec-2-enoyl-CoA. Decanoyl-CoA + FAD <=> trans-Dec-2-enoyl-CoA + FADH2 (R04754, EC 1.3.3.6). Catalysed by acyl-CoA oxidase: Q3Y49_18395.
(14) trans-Dec-2-enoyl-CoA <=> (S)-Hydroxydecanoyl-CoA. (S)-Hydroxydecanoyl-CoA <=> trans-Dec-2-enoyl-CoA + H2O (R04744, EC 4.2.1.17). Catalysed by enoyl-CoA hydratase: Q3Y49_11780.
(15) (S)-Hydroxydecanoyl-CoA <=> 3-Oxodecanoyl-CoA. (S)-Hydroxydecanoyl-CoA + NAD+ <=> 3-Oxodecanoyl-CoA + NADH + H+ (R04743, EC 1.1.1.35). Catalysed by 3-hydroxyacyl-CoA dehydrogenase: Q3Y49_02320.
(16) 3-Oxodecanoyl-CoA <=> Octanoyl-CoA + Acetyl-CoA. Octanoyl-CoA + Acetyl-CoA <=> CoA + 3-Oxodecanoyl-CoA (R03778, EC 2.3.1.16). Catalysed by acetyl-CoA acyltransferase: Q3Y49_02310.
(17) Octanoyl-CoA => trans-Oct-2-enoyl-CoA. Octanoyl-CoA + FAD <=> trans-Oct-2-enoyl-CoA + FADH2 (R03777, EC 1.3.3.6). Catalysed by acyl-CoA oxidase: Q3Y49_18395.
(18) trans-Oct-2-enoyl-CoA <=> (S)-3-Hydroxyoctanoyl-CoA. (S)-3-Hydroxyoctanoyl-CoA <=> trans-Oct-2-enoyl-CoA + H2O (R04746, EC 4.2.1.17). Catalysed by enoyl-CoA hydratase: Q3Y49_11780.
(19) (S)-3-Hydroxyoctanoyl-CoA <=> 3-Oxooctanoyl-CoA. (S)-3-Hydroxyoctanoyl-CoA + NAD+ <=> 3-Oxooctanoyl-CoA + NADH + H+ (R04745, EC 1.1.1.35). Catalysed by 3-hydroxyacyl-CoA dehydrogenase: Q3Y49_02320.
(20) 3-Oxooctanoyl-CoA <=> Hexanoyl-CoA + Acetyl-CoA. Hexanoyl-CoA + Acetyl-CoA <=> CoA + 3-Oxooctanoyl-CoA (R04747, EC 2.3.1.16). Catalysed by acetyl-CoA acyltransferase: Q3Y49_02310.
(21) Hexanoyl-CoA => trans-Hex-2-enoyl-CoA. Hexanoyl-CoA + FAD <=> trans-Hex-2-enoyl-CoA + FADH2 (R04751, EC 1.3.3.6). Catalysed by acyl-CoA oxidase: Q3Y49_18395.
(22) trans-Hex-2-enoyl-CoA <=> (S)-Hydroxyhexanoyl-CoA. (S)-Hydroxyhexanoyl-CoA <=> trans-Hex-2-enoyl-CoA + H2O (R04749, EC 4.2.1.17). Catalysed by enoyl-CoA hydratase: Q3Y49_11780.
(23) (S)-Hydroxyhexanoyl-CoA <=> 3-Oxohexanoyl-CoA. (S)-Hydroxyhexanoyl-CoA + NAD+ <=> 3-Oxohexanoyl-CoA + NADH + H+ (R04748, EC 1.1.1.35). Catalysed by 3-hydroxyacyl-CoA dehydrogenase: Q3Y49_02320.
(24) 3-Oxohexanoyl-CoA <=> Butanoyl-CoA + Acetyl-CoA. Acetyl-CoA + Butanoyl-CoA <=> CoA + 3-Oxohexanoyl-CoA (R01177, EC 2.3.1.16, 2.3.1.9). Catalysed by acetyl-CoA C-acetyltransferase: Q3Y49_00860, Q3Y49_05105; acetyl-CoA acyltransferase: Q3Y49_02310.
(25) Butanoyl-CoA => Crotonoyl-CoA. Butanoyl-CoA + FAD <=> FADH2 + Crotonoyl-CoA (R01175, EC 1.3.3.6). Catalysed by acyl-CoA oxidase: Q3Y49_18395.
(26) Crotonoyl-CoA <=> (S)-3-Hydroxybutanoyl-CoA. (S)-3-Hydroxybutanoyl-CoA <=> Crotonoyl-CoA + H2O (R03026, EC 4.2.1.17). Catalysed by enoyl-CoA hydratase: Q3Y49_11780.
(27) (S)-3-Hydroxybutanoyl-CoA <=> Acetoacetyl-CoA. (S)-3-Hydroxybutanoyl-CoA + NAD+ <=> Acetoacetyl-CoA + NADH + H+ (R01975, EC 1.1.1.35). Catalysed by 3-hydroxyacyl-CoA dehydrogenase: Q3Y49_02320.
(28) Acetoacetyl-CoA <=> Acetyl-CoA. 2 Acetyl-CoA <=> CoA + Acetoacetyl-CoA (R00238, EC 2.3.1.16, 2.3.1.9). Catalysed by acetyl-CoA C-acetyltransferase: Q3Y49_00860, Q3Y49_05105; acetyl-CoA acyltransferase: Q3Y49_02310.

[Further reactions]
- Hexadecanoic acid <=> Palmitoyl-CoA. ATP + Hexadecanoic acid + CoA <=> AMP + Palmitoyl-CoA + Diphosphate (R01280, EC 6.2.1.3). Catalysed by long-chain-fatty-acid---CoA ligase: Q3Y49_12675, Q3Y49_06330.
- Glutaryl-CoA => Crotonoyl-CoA. Glutaryl-CoA + FAD <=> FADH2 + Crotonoyl-CoA + CO2 (R02487, EC 1.3.8.6). Catalysed by glutaryl-CoA dehydrogenase: Q3Y49_11485.
- Primary alcohol <=> Aldehyde. Primary alcohol + NAD+ <=> Aldehyde + NADH + H+ (R00623, EC 1.1.1.1). Catalysed by alcohol dehydrogenase: Q3Y49_14300.
- Aldehyde <=> Fatty acid. Aldehyde + NAD+ + H2O <=> Fatty acid + NADH + H+ (R00631, EC 1.2.1.3). Catalysed by aldehyde dehydrogenase (NAD+): Q3Y49_04555.
- Fatty acid => omega-Hydroxy fatty acid. Fatty acid + Oxygen + 2 Reduced rubredoxin + 2 H+ <=> omega-Hydroxy fatty acid + 2 Oxidized rubredoxin + H2O (R01347, EC 1.14.15.3). Catalysed by alkane 1-monooxygenase: Q3Y49_16340.
- Reduced rubredoxin + Alkane => Primary alcohol + Oxidized rubredoxin. Alkane + 2 Reduced rubredoxin + Oxygen + 2 H+ <=> 2 Oxidized rubredoxin + Primary alcohol + H2O (R02281, EC 1.14.15.3). Catalysed by alkane 1-monooxygenase: Q3Y49_16340.

[Modules complete in this genome]
- beta-Oxidation, acyl-CoA synthesis (M00086)
- beta-Oxidation (M00087)
